IMPORTMODELS (hanpo-GEM): Reactions with no subsystem (part 6 of 17)
Organism: Rhodotorula toruloides
2946 reactions and 324 genes.

reaction | equation | compartment | EC | gene rule | PMID
PS decarboxylase (1-16:0, 2-18:2), Golgi membrane | phosphatidyl-L-serine (1-16:0, 2-18:2) + H+ → phosphatidylethanolamine (1-16:0, 2-18:2) + carbon dioxide | Golgi membrane | - | RHTO_01587 or RHTO_03399 or RHTO_07534 | -
phosphatidyl-L-serine (1-16:0, 2-18:2) transport, ER membrane-vacuolar membrane | phosphatidyl-L-serine (1-16:0, 2-18:2) [endoplasmic reticulum membrane] ⇌ phosphatidyl-L-serine (1-16:0, 2-18:2) [vacuolar membrane] | several | - | - | -
PS decarboxylase (1-16:0, 2-18:2), vacuolar membrane | phosphatidyl-L-serine (1-16:0, 2-18:2) + H+ → phosphatidylethanolamine (1-16:0, 2-18:2) + carbon dioxide | vacuolar membrane | - | RHTO_01587 or RHTO_03399 or RHTO_07534 | -
phosphatidyl-L-serine (1-16:0, 2-18:2) transport, ER membrane-cell envelope | phosphatidyl-L-serine (1-16:0, 2-18:2) [endoplasmic reticulum membrane] ⇌ phosphatidyl-L-serine (1-16:0, 2-18:2) [cell envelope] | several | - | - | -
PS phospholipase B (1-16:0, 2-18:2), cell envelope | phosphatidyl-L-serine (1-16:0, 2-18:2) + H2O → linoleate + H+ + 1-acylglycerophosphoserine (16:0) | cell envelope | - | RHTO_04785 | -
phosphatidyl-L-serine (1-16:0, 2-18:2) SLIME rxn | phosphatidyl-L-serine (1-16:0, 2-18:2) [endoplasmic reticulum membrane] → 0.28044 C18:2 chain [cytoplasm] + 0.75998 phosphatidyl-L-serine backbone [endoplasmic reticulum membrane] + 0.25642 C16:0 chain [cytoplasm] | several | - | - | -
PS synthase (1-18:0, 2-18:2), ER membrane | CDP-diacylglycerol (1-18:0, 2-18:2) + L-serine → phosphatidyl-L-serine (1-18:0, 2-18:2) + H+ + CMP | endoplasmic reticulum membrane | - | RHTO_00574 | -
phosphatidyl-L-serine (1-18:0, 2-18:2) transport, ER membrane-mitochondrial membrane | phosphatidyl-L-serine (1-18:0, 2-18:2) [endoplasmic reticulum membrane] ⇌ phosphatidyl-L-serine (1-18:0, 2-18:2) [mitochondrial membrane] | several | - | - | -
PS decarboxylase (1-18:0, 2-18:2), mitochondrial membrane | phosphatidyl-L-serine (1-18:0, 2-18:2) + H+ → phosphatidylethanolamine (1-18:0, 2-18:2) + carbon dioxide | mitochondrial membrane | - | RHTO_07994 | -
phosphatidyl-L-serine (1-18:0, 2-18:2) transport, ER membrane-Golgi membrane | phosphatidyl-L-serine (1-18:0, 2-18:2) [endoplasmic reticulum membrane] ⇌ phosphatidyl-L-serine (1-18:0, 2-18:2) [Golgi membrane] | several | - | - | -
PS decarboxylase (1-18:0, 2-18:2), Golgi membrane | phosphatidyl-L-serine (1-18:0, 2-18:2) + H+ → phosphatidylethanolamine (1-18:0, 2-18:2) + carbon dioxide | Golgi membrane | - | RHTO_01587 or RHTO_03399 or RHTO_07534 | -
phosphatidyl-L-serine (1-18:0, 2-18:2) transport, ER membrane-vacuolar membrane | phosphatidyl-L-serine (1-18:0, 2-18:2) [endoplasmic reticulum membrane] ⇌ phosphatidyl-L-serine (1-18:0, 2-18:2) [vacuolar membrane] | several | - | - | -
PS decarboxylase (1-18:0, 2-18:2), vacuolar membrane | phosphatidyl-L-serine (1-18:0, 2-18:2) + H+ → phosphatidylethanolamine (1-18:0, 2-18:2) + carbon dioxide | vacuolar membrane | - | RHTO_01587 or RHTO_03399 or RHTO_07534 | -
phosphatidyl-L-serine (1-18:0, 2-18:2) transport, ER membrane-cell envelope | phosphatidyl-L-serine (1-18:0, 2-18:2) [endoplasmic reticulum membrane] ⇌ phosphatidyl-L-serine (1-18:0, 2-18:2) [cell envelope] | several | - | - | -
PS phospholipase B (1-18:0, 2-18:2), cell envelope | phosphatidyl-L-serine (1-18:0, 2-18:2) + H2O → linoleate + H+ + 1-acylglycerophosphoserine (18:0) | cell envelope | - | RHTO_04785 | -
phosphatidyl-L-serine (1-18:0, 2-18:2) SLIME rxn | phosphatidyl-L-serine (1-18:0, 2-18:2) [endoplasmic reticulum membrane] → 0.28044 C18:2 chain [cytoplasm] + 0.78804 phosphatidyl-L-serine backbone [endoplasmic reticulum membrane] + 0.28448 C18:0 chain [cytoplasm] | several | - | - | -
PS synthase (1-18:2, 2-18:2), ER membrane | CDP-diacylglycerol (1-18:2, 2-18:2) + L-serine → phosphatidyl-L-serine (1-18:2, 2-18:2) + H+ + CMP | endoplasmic reticulum membrane | - | RHTO_00574 | -
phosphatidyl-L-serine (1-18:2, 2-18:2) transport, ER membrane-mitochondrial membrane | phosphatidyl-L-serine (1-18:2, 2-18:2) [endoplasmic reticulum membrane] ⇌ phosphatidyl-L-serine (1-18:2, 2-18:2) [mitochondrial membrane] | several | - | - | -
PS decarboxylase (1-18:2, 2-18:2), mitochondrial membrane | phosphatidyl-L-serine (1-18:2, 2-18:2) + H+ → phosphatidylethanolamine (1-18:2, 2-18:2) + carbon dioxide | mitochondrial membrane | - | RHTO_07994 | -
phosphatidyl-L-serine (1-18:2, 2-18:2) transport, ER membrane-Golgi membrane | phosphatidyl-L-serine (1-18:2, 2-18:2) [endoplasmic reticulum membrane] ⇌ phosphatidyl-L-serine (1-18:2, 2-18:2) [Golgi membrane] | several | - | - | -
PS decarboxylase (1-18:2, 2-18:2), Golgi membrane | phosphatidyl-L-serine (1-18:2, 2-18:2) + H+ → phosphatidylethanolamine (1-18:2, 2-18:2) + carbon dioxide | Golgi membrane | - | RHTO_01587 or RHTO_03399 or RHTO_07534 | -
phosphatidyl-L-serine (1-18:2, 2-18:2) transport, ER membrane-vacuolar membrane | phosphatidyl-L-serine (1-18:2, 2-18:2) [endoplasmic reticulum membrane] ⇌ phosphatidyl-L-serine (1-18:2, 2-18:2) [vacuolar membrane] | several | - | - | -
PS decarboxylase (1-18:2, 2-18:2), vacuolar membrane | phosphatidyl-L-serine (1-18:2, 2-18:2) + H+ → phosphatidylethanolamine (1-18:2, 2-18:2) + carbon dioxide | vacuolar membrane | - | RHTO_01587 or RHTO_03399 or RHTO_07534 | -
phosphatidyl-L-serine (1-18:2, 2-18:2) transport, ER membrane-cell envelope | phosphatidyl-L-serine (1-18:2, 2-18:2) [endoplasmic reticulum membrane] ⇌ phosphatidyl-L-serine (1-18:2, 2-18:2) [cell envelope] | several | - | - | -
PS phospholipase B (1-18:2, 2-18:2), cell envelope | phosphatidyl-L-serine (1-18:2, 2-18:2) + H2O → linoleate + 1-acylglycerophosphoserine (18:2) + H+ | cell envelope | - | RHTO_04785 | -
phosphatidyl-L-serine (1-18:2, 2-18:2) SLIME rxn | phosphatidyl-L-serine (1-18:2, 2-18:2) [endoplasmic reticulum membrane] → 0.56088 C18:2 chain [cytoplasm] + 0.784 phosphatidyl-L-serine backbone [endoplasmic reticulum membrane] | several | - | - | -
PS synthase (1-18:3, 2-18:2), ER membrane | CDP-diacylglycerol (1-18:3, 2-18:2) + L-serine → phosphatidyl-L-serine (1-18:3, 2-18:2) + H+ + CMP | endoplasmic reticulum membrane | - | RHTO_00574 | -
phosphatidyl-L-serine (1-18:3, 2-18:2) transport, ER membrane-mitochondrial membrane | phosphatidyl-L-serine (1-18:3, 2-18:2) [endoplasmic reticulum membrane] ⇌ phosphatidyl-L-serine (1-18:3, 2-18:2) [mitochondrial membrane] | several | - | - | -
PS decarboxylase (1-18:3, 2-18:2), mitochondrial membrane | phosphatidyl-L-serine (1-18:3, 2-18:2) + H+ → phosphatidylethanolamine (1-18:3, 2-18:2) + carbon dioxide | mitochondrial membrane | - | RHTO_07994 | -
phosphatidyl-L-serine (1-18:3, 2-18:2) transport, ER membrane-Golgi membrane | phosphatidyl-L-serine (1-18:3, 2-18:2) [endoplasmic reticulum membrane] ⇌ phosphatidyl-L-serine (1-18:3, 2-18:2) [Golgi membrane] | several | - | - | -
PS decarboxylase (1-18:3, 2-18:2), Golgi membrane | phosphatidyl-L-serine (1-18:3, 2-18:2) + H+ → phosphatidylethanolamine (1-18:3, 2-18:2) + carbon dioxide | Golgi membrane | - | RHTO_01587 or RHTO_03399 or RHTO_07534 | -
phosphatidyl-L-serine (1-18:3, 2-18:2) transport, ER membrane-vacuolar membrane | phosphatidyl-L-serine (1-18:3, 2-18:2) [endoplasmic reticulum membrane] ⇌ phosphatidyl-L-serine (1-18:3, 2-18:2) [vacuolar membrane] | several | - | - | -
PS decarboxylase (1-18:3, 2-18:2), vacuolar membrane | phosphatidyl-L-serine (1-18:3, 2-18:2) + H+ → phosphatidylethanolamine (1-18:3, 2-18:2) + carbon dioxide | vacuolar membrane | - | RHTO_01587 or RHTO_03399 or RHTO_07534 | -
phosphatidyl-L-serine (1-18:3, 2-18:2) transport, ER membrane-cell envelope | phosphatidyl-L-serine (1-18:3, 2-18:2) [endoplasmic reticulum membrane] ⇌ phosphatidyl-L-serine (1-18:3, 2-18:2) [cell envelope] | several | - | - | -
PS phospholipase B (1-18:3, 2-18:2), cell envelope | phosphatidyl-L-serine (1-18:3, 2-18:2) + H2O → linoleate + 1-acylglycerophosphoserine (18:3) + H+ | cell envelope | - | RHTO_04785 | -
phosphatidyl-L-serine (1-18:3, 2-18:2) SLIME rxn | phosphatidyl-L-serine (1-18:3, 2-18:2) [endoplasmic reticulum membrane] → 0.28044 C18:2 chain [cytoplasm] + 0.27843 C18:3 chain [cytoplasm] + 0.78199 phosphatidyl-L-serine backbone [endoplasmic reticulum membrane] | several | - | - | -
PS synthase (1-16:0, 2-18:3), ER membrane | CDP-diacylglycerol (1-16:0, 2-18:3) + L-serine → phosphatidyl-L-serine (1-16:0, 2-18:3) + H+ + CMP | endoplasmic reticulum membrane | - | RHTO_00574 | -
phosphatidyl-L-serine (1-16:0, 2-18:3) transport, ER membrane-mitochondrial membrane | phosphatidyl-L-serine (1-16:0, 2-18:3) [endoplasmic reticulum membrane] ⇌ phosphatidyl-L-serine (1-16:0, 2-18:3) [mitochondrial membrane] | several | - | - | -
PS decarboxylase (1-16:0, 2-18:3), mitochondrial membrane | phosphatidyl-L-serine (1-16:0, 2-18:3) + H+ → phosphatidylethanolamine (1-16:0, 2-18:3) + carbon dioxide | mitochondrial membrane | - | RHTO_07994 | -
phosphatidyl-L-serine (1-16:0, 2-18:3) transport, ER membrane-Golgi membrane | phosphatidyl-L-serine (1-16:0, 2-18:3) [endoplasmic reticulum membrane] ⇌ phosphatidyl-L-serine (1-16:0, 2-18:3) [Golgi membrane] | several | - | - | -
PS decarboxylase (1-16:0, 2-18:3), Golgi membrane | phosphatidyl-L-serine (1-16:0, 2-18:3) + H+ → phosphatidylethanolamine (1-16:0, 2-18:3) + carbon dioxide | Golgi membrane | - | RHTO_01587 or RHTO_03399 or RHTO_07534 | -
phosphatidyl-L-serine (1-16:0, 2-18:3) transport, ER membrane-vacuolar membrane | phosphatidyl-L-serine (1-16:0, 2-18:3) [endoplasmic reticulum membrane] ⇌ phosphatidyl-L-serine (1-16:0, 2-18:3) [vacuolar membrane] | several | - | - | -
PS decarboxylase (1-16:0, 2-18:3), vacuolar membrane | phosphatidyl-L-serine (1-16:0, 2-18:3) + H+ → phosphatidylethanolamine (1-16:0, 2-18:3) + carbon dioxide | vacuolar membrane | - | RHTO_01587 or RHTO_03399 or RHTO_07534 | -
phosphatidyl-L-serine (1-16:0, 2-18:3) transport, ER membrane-cell envelope | phosphatidyl-L-serine (1-16:0, 2-18:3) [endoplasmic reticulum membrane] ⇌ phosphatidyl-L-serine (1-16:0, 2-18:3) [cell envelope] | several | - | - | -
PS phospholipase B (1-16:0, 2-18:3), cell envelope | phosphatidyl-L-serine (1-16:0, 2-18:3) + H2O → linolenate + H+ + 1-acylglycerophosphoserine (16:0) | cell envelope | - | RHTO_04785 | -
phosphatidyl-L-serine (1-16:0, 2-18:3) SLIME rxn | phosphatidyl-L-serine (1-16:0, 2-18:3) [endoplasmic reticulum membrane] → 0.27843 C18:3 chain [cytoplasm] + 0.75797 phosphatidyl-L-serine backbone [endoplasmic reticulum membrane] + 0.25642 C16:0 chain [cytoplasm] | several | - | - | -
PS synthase (1-18:0, 2-18:3), ER membrane | CDP-diacylglycerol (1-18:0, 2-18:3) + L-serine → phosphatidyl-L-serine (1-18:0, 2-18:3) + H+ + CMP | endoplasmic reticulum membrane | - | RHTO_00574 | -
phosphatidyl-L-serine (1-18:0, 2-18:3) transport, ER membrane-mitochondrial membrane | phosphatidyl-L-serine (1-18:0, 2-18:3) [endoplasmic reticulum membrane] ⇌ phosphatidyl-L-serine (1-18:0, 2-18:3) [mitochondrial membrane] | several | - | - | -
PS decarboxylase (1-18:0, 2-18:3), mitochondrial membrane | phosphatidyl-L-serine (1-18:0, 2-18:3) + H+ → phosphatidylethanolamine (1-18:0, 2-18:3) + carbon dioxide | mitochondrial membrane | - | RHTO_07994 | -
phosphatidyl-L-serine (1-18:0, 2-18:3) transport, ER membrane-Golgi membrane | phosphatidyl-L-serine (1-18:0, 2-18:3) [endoplasmic reticulum membrane] ⇌ phosphatidyl-L-serine (1-18:0, 2-18:3) [Golgi membrane] | several | - | - | -
PS decarboxylase (1-18:0, 2-18:3), Golgi membrane | phosphatidyl-L-serine (1-18:0, 2-18:3) + H+ → phosphatidylethanolamine (1-18:0, 2-18:3) + carbon dioxide | Golgi membrane | - | RHTO_01587 or RHTO_03399 or RHTO_07534 | -
phosphatidyl-L-serine (1-18:0, 2-18:3) transport, ER membrane-vacuolar membrane | phosphatidyl-L-serine (1-18:0, 2-18:3) [endoplasmic reticulum membrane] ⇌ phosphatidyl-L-serine (1-18:0, 2-18:3) [vacuolar membrane] | several | - | - | -
PS decarboxylase (1-18:0, 2-18:3), vacuolar membrane | phosphatidyl-L-serine (1-18:0, 2-18:3) + H+ → phosphatidylethanolamine (1-18:0, 2-18:3) + carbon dioxide | vacuolar membrane | - | RHTO_01587 or RHTO_03399 or RHTO_07534 | -
phosphatidyl-L-serine (1-18:0, 2-18:3) transport, ER membrane-cell envelope | phosphatidyl-L-serine (1-18:0, 2-18:3) [endoplasmic reticulum membrane] ⇌ phosphatidyl-L-serine (1-18:0, 2-18:3) [cell envelope] | several | - | - | -
PS phospholipase B (1-18:0, 2-18:3), cell envelope | phosphatidyl-L-serine (1-18:0, 2-18:3) + H2O → linolenate + H+ + 1-acylglycerophosphoserine (18:0) | cell envelope | - | RHTO_04785 | -
phosphatidyl-L-serine (1-18:0, 2-18:3) SLIME rxn | phosphatidyl-L-serine (1-18:0, 2-18:3) [endoplasmic reticulum membrane] → 0.27843 C18:3 chain [cytoplasm] + 0.78603 phosphatidyl-L-serine backbone [endoplasmic reticulum membrane] + 0.28448 C18:0 chain [cytoplasm] | several | - | - | -
PS synthase (1-18:3, 2-18:3), ER membrane | CDP-diacylglycerol (1-18:3, 2-18:3) + L-serine → phosphatidyl-L-serine (1-18:3, 2-18:3) + H+ + CMP | endoplasmic reticulum membrane | - | RHTO_00574 | -
phosphatidyl-L-serine (1-18:3, 2-18:3) transport, ER membrane-mitochondrial membrane | phosphatidyl-L-serine (1-18:3, 2-18:3) [endoplasmic reticulum membrane] ⇌ phosphatidyl-L-serine (1-18:3, 2-18:3) [mitochondrial membrane] | several | - | - | -
PS decarboxylase (1-18:3, 2-18:3), mitochondrial membrane | phosphatidyl-L-serine (1-18:3, 2-18:3) + H+ → phosphatidylethanolamine (1-18:3, 2-18:3) + carbon dioxide | mitochondrial membrane | - | RHTO_07994 | -
phosphatidyl-L-serine (1-18:3, 2-18:3) transport, ER membrane-Golgi membrane | phosphatidyl-L-serine (1-18:3, 2-18:3) [endoplasmic reticulum membrane] ⇌ phosphatidyl-L-serine (1-18:3, 2-18:3) [Golgi membrane] | several | - | - | -
PS decarboxylase (1-18:3, 2-18:3), Golgi membrane | phosphatidyl-L-serine (1-18:3, 2-18:3) + H+ → phosphatidylethanolamine (1-18:3, 2-18:3) + carbon dioxide | Golgi membrane | - | RHTO_01587 or RHTO_03399 or RHTO_07534 | -
phosphatidyl-L-serine (1-18:3, 2-18:3) transport, ER membrane-vacuolar membrane | phosphatidyl-L-serine (1-18:3, 2-18:3) [endoplasmic reticulum membrane] ⇌ phosphatidyl-L-serine (1-18:3, 2-18:3) [vacuolar membrane] | several | - | - | -
PS decarboxylase (1-18:3, 2-18:3), vacuolar membrane | phosphatidyl-L-serine (1-18:3, 2-18:3) + H+ → phosphatidylethanolamine (1-18:3, 2-18:3) + carbon dioxide | vacuolar membrane | - | RHTO_01587 or RHTO_03399 or RHTO_07534 | -
phosphatidyl-L-serine (1-18:3, 2-18:3) transport, ER membrane-cell envelope | phosphatidyl-L-serine (1-18:3, 2-18:3) [endoplasmic reticulum membrane] ⇌ phosphatidyl-L-serine (1-18:3, 2-18:3) [cell envelope] | several | - | - | -
PS phospholipase B (1-18:3, 2-18:3), cell envelope | phosphatidyl-L-serine (1-18:3, 2-18:3) + H2O → linolenate + 1-acylglycerophosphoserine (18:3) + H+ | cell envelope | - | RHTO_04785 | -
phosphatidyl-L-serine (1-18:3, 2-18:3) SLIME rxn | phosphatidyl-L-serine (1-18:3, 2-18:3) [endoplasmic reticulum membrane] → 0.55686 C18:3 chain [cytoplasm] + 0.77998 phosphatidyl-L-serine backbone [endoplasmic reticulum membrane] | several | - | - | -
L-threonine transport | H+ [extracellular] + L-threonine [extracellular] ⇌ H+ [cytoplasm] + L-threonine [cytoplasm] | several | - | RHTO_00393 or RHTO_00398 or RHTO_01079 or RHTO_01344 or RHTO_01346 or RHTO_02350 or RHTO_07341 or RHTO_07825 or RHTO_07915 | -
threonine transport | L-threonine [cytoplasm] → L-threonine [mitochondrion] | several | - | - | -
ATP:L-threonyl,bicarbonate adenylyltransferase | ATP + bicarbonate + L-threonine → diphosphate + H2O + L-Threonylcarbamoyladenylate | cytoplasm | 2.7.7.87 | RHTO_06562 | -
L-tryptophan transport | H+ [extracellular] + L-tryptophan [extracellular] ⇌ H+ [cytoplasm] + L-tryptophan [cytoplasm] | several | - | RHTO_00393 or RHTO_00398 or RHTO_01079 or RHTO_01344 or RHTO_01346 or RHTO_02350 or RHTO_07341 or RHTO_07825 or RHTO_07915 | -
tryptophan transport | L-tryptophan [cytoplasm] → L-tryptophan [mitochondrion] | several | - | - | -
L-tyrosine transport | H+ [extracellular] + L-tyrosine [extracellular] ⇌ H+ [cytoplasm] + L-tyrosine [cytoplasm] | several | - | RHTO_00393 or RHTO_00398 or RHTO_01079 or RHTO_01344 or RHTO_01346 or RHTO_02350 or RHTO_07341 or RHTO_07825 or RHTO_07915 | -
L-tyrosine transport | H+ [vacuole] + L-tyrosine [cytoplasm] → H+ [cytoplasm] + L-tyrosine [vacuole] | several | - | RHTO_05155 | -
tyrosine transport | L-tyrosine [cytoplasm] → L-tyrosine [mitochondrion] | several | - | - | -
tyrosine transport | L-tyrosine [cytoplasm] ⇌ L-tyrosine [peroxisome] | several | - | - | -
L-valine transport | H+ [extracellular] + L-valine [extracellular] ⇌ H+ [cytoplasm] + L-valine [cytoplasm] | several | - | RHTO_00393 or RHTO_00398 or RHTO_01079 or RHTO_01344 or RHTO_01346 or RHTO_02350 or RHTO_07341 or RHTO_07825 or RHTO_07915 | -
valine transport | L-valine [cytoplasm] ⇌ L-valine [mitochondrion] | several | - | - | -
lanosterol transport | lanosterol [extracellular] ⇌ lanosterol [cytoplasm] | several | - | RHTO_00266 or RHTO_01810 or RHTO_02583 or RHTO_04782 or RHTO_07037 | -
lanosterol transport, cytoplasm-ER membrane | lanosterol [cytoplasm] ⇌ lanosterol [endoplasmic reticulum membrane] | several | - | - | -
lanosterol transport, ER membrane-lipid particle | lanosterol [endoplasmic reticulum membrane] ⇌ lanosterol [lipid particle] | several | - | - | -
maltose transport | H+ [extracellular] + maltose [extracellular] → H+ [cytoplasm] + maltose [cytoplasm] | several | - | RHTO_00228 or RHTO_06636 | -
NAD transport | NAD [cytoplasm] → NAD [mitochondrion] | several | - | RHTO_07590 | -
NAD transport | dAMP [mitochondrion] + NAD [cytoplasm] → dAMP [cytoplasm] + NAD [mitochondrion] | several | - | RHTO_07590 | -
NAD transport | AMP [mitochondrion] + NAD [cytoplasm] → AMP [cytoplasm] + NAD [mitochondrion] | several | - | RHTO_07590 | -
NAD transport | dGMP [mitochondrion] + NAD [cytoplasm] → dGMP [cytoplasm] + NAD [mitochondrion] | several | - | RHTO_07590 | -
nicotinate transport | nicotinate [extracellular] ⇌ nicotinate [cytoplasm] | several | - | RHTO_06262 | -
ornithine transport | H+ [cytoplasm] + ornithine [mitochondrion] → H+ [mitochondrion] + ornithine [cytoplasm] | several | - | RHTO_06343 | -
orntithine transport | H+ [extracellular] + ornithine [extracellular] ⇌ H+ [cytoplasm] + ornithine [cytoplasm] | several | - | RHTO_00393 or RHTO_00398 or RHTO_01079 or RHTO_01344 or RHTO_01346 or RHTO_02350 or RHTO_03793 or RHTO_07341 or RHTO_07825 or RHTO_07915 | -
pantothenate transport | (R)-pantothenate [extracellular] + H+ [extracellular] ⇌ (R)-pantothenate [cytoplasm] + H+ [cytoplasm] | several | - | RHTO_03774 or RHTO_04753 | -
pentaprenyl diphosphate transport | pentaprenyl diphosphate [cytoplasm] ⇌ pentaprenyl diphosphate [mitochondrion] | several | - | - | -
phosphate transport | H+ [extracellular] + phosphate [extracellular] ⇌ H+ [cytoplasm] + phosphate [cytoplasm] | several | - | RHTO_01284 or RHTO_01558 or RHTO_06822 | -
phosphate transport | H+ [cytoplasm] + phosphate [cytoplasm] → H+ [mitochondrion] + phosphate [mitochondrion] | several | - | RHTO_00172 or RHTO_00474 | -
potassium transport | H+ [extracellular] + potassium [extracellular] ⇌ H+ [cytoplasm] + potassium [cytoplasm] | several | - | RHTO_03431 or RHTO_04767 or RHTO_04771 | -
pyridoxine symport | H+ [extracellular] + pyridoxine [extracellular] ⇌ H+ [cytoplasm] + pyridoxine [cytoplasm] | several | - | RHTO_02411 | -
S-adenosyl-L-methionine transport | H+ [extracellular] + S-adenosyl-L-methionine [extracellular] → H+ [cytoplasm] + S-adenosyl-L-methionine [cytoplasm] | several | - | RHTO_01079 or RHTO_02350 | -
3-isopropylmalate 3-methyltransferase | (2R,3S)-3-isopropylmalate + S-adenosyl-L-methionine → 3-hydroxy-2-isopropyl-4-methoxy-4-oxobutanoate + S-adenosyl-L-homocysteine | cytoplasm | 2.1.1.145 | RHTO_02367 | -
diphthine synthase | 2-(3-amino-3-carboxypropyl)-L-histidine + S-adenosyl-L-methionine → 2-[3-carboxy-3-(methylammonio)propyl]-L-histidine + H+ + S-adenosyl-L-homocysteine | cytoplasm | 2.1.1.314 | RHTO_02506 | -
trans-aconitate 3-methyltransferase | S-adenosyl-L-methionine + trans-aconitate → (2E)-3-(methoxycarbonyl)pent-2-enedioic acid + S-adenosyl-L-homocysteine | cytoplasm | 2.1.1.145 | RHTO_02367 | -
S-adenosyl-L-methionine transport | S-adenosyl-L-methionine [cytoplasm] ⇌ S-adenosyl-L-methionine [mitochondrion] | several | - | RHTO_06115 | -
protein N6-(octanoyl)lysine:sulfur sulfurtransferase | 2 S-adenosyl-L-methionine + Protein N6-(octanoyl)lysine + 2 Sulfur donor ⇌ 2 L-methionine + Protein N6-(lipoyl)lysine + 2 5'-Deoxyadenosine | mitochondrion | 2.8.1.8 | RHTO_03571 | -
methionine transport | L-methionine [mitochondrion] → L-methionine [cytoplasm] | several | - | - | -
octanoyl-[acp]:sulfur sulfurtransferase | octanoyl-ACP + 2 S-adenosyl-L-methionine + 2 Sulfur donor ⇌ 2 L-methionine + Lipoyl-[acp] + 2 5'-Deoxyadenosine | mitochondrion | 2.8.1.8 | RHTO_03571 | -
lipoyl-[acp]:protein N6-lipoyltransferase | Apoprotein + Lipoyl-[acp] ⇌ ACP1 + Protein N6-(lipoyl)lysine | mitochondrion | 2.3.1.181 | RHTO_05417 | -
octanoyl-[acp]:protein N6-octanoyltransferase | octanoyl-ACP + Apoprotein ⇌ ACP1 + Protein N6-(octanoyl)lysine | mitochondrion | 2.3.1.181 | RHTO_05417 | -
S-adenosyl-L-methionine transport, cytoplasm-ER membrane | S-adenosyl-L-methionine [cytoplasm] ⇌ S-adenosyl-L-methionine [endoplasmic reticulum membrane] | several | - | - | -
S-methylmethionine permease | H+ [extracellular] + S-methyl-L-methionine [extracellular] → H+ [cytoplasm] + S-methyl-L-methionine [cytoplasm] | several | - | RHTO_00931 or RHTO_01079 or RHTO_02350 | -
sodium proton antiporter | H+ [extracellular] + sodium [cytoplasm] ⇌ H+ [cytoplasm] + sodium [extracellular] | several | - | RHTO_02942 or RHTO_03431 or RHTO_07452 | -
spermidine transport | H+ [cytoplasm] + spermidine [extracellular] ⇌ H+ [extracellular] + spermidine [cytoplasm] | several | - | RHTO_00113 or RHTO_00393 or RHTO_00398 or RHTO_00516 or RHTO_01079 or RHTO_01344 or RHTO_01346 or RHTO_02184 or RHTO_02350 or RHTO_03793 or RHTO_04954 or RHTO_06157 or RHTO_07341 or RHTO_07644 or RHTO_07825 or RHTO_07915 | -
deoxyhypusine synthase, cytosolic/mitochondrial | H2O [cytoplasm] + spermidine [cytoplasm] + ubiquinone-6 [mitochondrion] → 4-aminobutanal [cytoplasm] + trimethylenediamine [cytoplasm] + ubiquinol-6 [mitochondrion] | several | 2.5.1.46 | RHTO_06932 | -
4-aminobutanal transport | 4-aminobutanal [cytoplasm] ⇌ 4-aminobutanal [mitochondrion] | several | - | - | -
4-aminobutanal:NAD+ 1-oxidoreductase; 4-aminobutyraldehyde:NAD+ oxidoreductase | 4-aminobutanal + H2O + NAD → gamma-aminobutyrate + 2 H+ + NADH | cytoplasm | 1.2.1.3 | RHTO0S_21e01882g or RHTO_05680 | -
spermidine transport | H+ [vacuole] + spermidine [cytoplasm] ⇌ H+ [cytoplasm] + spermidine [vacuole] | several | - | RHTO_00516 or RHTO_02184 or RHTO_06157 or RHTO_07644 | -
spermine transport | H+ [cytoplasm] + spermine [extracellular] ⇌ H+ [extracellular] + spermine [cytoplasm] | several | - | RHTO_00516 or RHTO_02184 or RHTO_06157 or RHTO_07644 | -
spermine transport | H+ [vacuole] + spermine [cytoplasm] ⇌ H+ [cytoplasm] + spermine [vacuole] | several | - | RHTO_00516 or RHTO_02184 or RHTO_06157 or RHTO_07644 | -
sulfate uniport | sulphate [extracellular] → sulphate [cytoplasm] | several | - | RHTO_00048 or RHTO_03549 | -
Putative sulfate transporter YPR003C | sulphate [cytoplasm] ⇌ sulphate [endoplasmic reticulum] | several | - | RHTO_05139 | -
taurine transport | taurine [cytoplasm] ⇌ taurine [extracellular] | several | - | - | -
thiamine transport | H+ [extracellular] + thiamine [extracellular] → H+ [cytoplasm] + thiamine [cytoplasm] | several | - | RHTO_06782 | -
UDPgalactose transport | UDP-D-galactose [cytoplasm] → UDP-D-galactose [Golgi] | several | - | RHTO_05239 | -
uracil transport | H+ [extracellular] + uracil [extracellular] → H+ [cytoplasm] + uracil [cytoplasm] | several | - | RHTO_01705 | -
yUMP synthetase | ribose-5-phosphate + uracil ⇌ H2O + pseudouridine 5'-phosphate | cytoplasm | 5.4.99.-, 5.4.99.25, 5.4.99.44, 5.4.99.45 | RHTO_00892 or RHTO_01163 or RHTO_02180 | -
urea transport | 2 H+ [extracellular] + urea [extracellular] ⇌ 2 H+ [cytoplasm] + urea [cytoplasm] | several | - | RHTO_00113 or RHTO_04954 | -
uridine transport | H+ [extracellular] + uridine [extracellular] → H+ [cytoplasm] + uridine [cytoplasm] | several | - | RHTO_01705 | -
UTP transport | FMN [mitochondrion] + H+ [cytoplasm] + UMP [mitochondrion] + UTP [cytoplasm] → FMN [cytoplasm] + H+ [mitochondrion] + UMP [cytoplasm] + UTP [mitochondrion] | several | - | RHTO_04787 | -
UMP transport | UMP [cytoplasm] ⇌ UMP [nucleus] | several | - | - | -
UTP/UMP antiport | 2 H+ [cytoplasm] + UMP [mitochondrion] + UTP [cytoplasm] → 2 H+ [mitochondrion] + UMP [cytoplasm] + UTP [mitochondrion] | several | - | RHTO_04787 | -
water diffusion | H2O [extracellular] ⇌ H2O [cytoplasm] | several | - | RHTO_05733 or RHTO_05734 | -
zymosterol transport | zymosterol [extracellular] ⇌ zymosterol [cell envelope] | several | - | RHTO_07037 | -
zymosterol transport | zymosterol [cell envelope] ⇌ zymosterol [cytoplasm] | several | - | - | -
zymosterol transport, cytoplasm-ER membrane | zymosterol [cytoplasm] ⇌ zymosterol [endoplasmic reticulum membrane] | several | - | - | -
zymosterol transport, ER membrane-lipid particle | zymosterol [endoplasmic reticulum membrane] ⇌ zymosterol [lipid particle] | several | - | - | -
inositol phosphomannosylinositol phosphoceramide A (C24) [Golgi] SLIME rxn | inositol phosphomannosylinositol phosphoceramide A (C24) [Golgi] → 1.2985 inositol phosphomannosylinositol phosphoceramide backbone [Golgi] + 0.28448 C18:0 chain [cytoplasm] + 0.36864 C24:0 chain [cytoplasm] | several | - | - | -
inositol phosphomannosylinositol phosphoceramide transport | inositol phosphomannosylinositol phosphoceramide backbone [Golgi] → inositol phosphomannosylinositol phosphoceramide backbone [cytoplasm] | several | - | - | -
inositol phosphomannosylinositol phosphoceramide A (C26) [Golgi] SLIME rxn | inositol phosphomannosylinositol phosphoceramide A (C26) [Golgi] → 1.3266 inositol phosphomannosylinositol phosphoceramide backbone [Golgi] + 0.28448 C18:0 chain [cytoplasm] + 0.3967 C26:0 chain [cytoplasm] | several | - | - | -
inositol phosphomannosylinositol phosphoceramide B' (C24) [Golgi] SLIME rxn | inositol phosphomannosylinositol phosphoceramide B' (C24) [Golgi] → 1.3145 inositol phosphomannosylinositol phosphoceramide backbone [Golgi] + 0.28448 C18:0 chain [cytoplasm] + 0.36864 C24:0 chain [cytoplasm] | several | - | - | -
inositol phosphomannosylinositol phosphoceramide B' (C26) [Golgi] SLIME rxn | inositol phosphomannosylinositol phosphoceramide B' (C26) [Golgi] → 1.3426 inositol phosphomannosylinositol phosphoceramide backbone [Golgi] + 0.28448 C18:0 chain [cytoplasm] + 0.3967 C26:0 chain [cytoplasm] | several | - | - | -
inositol phosphomannosylinositol phosphoceramide B (C24) [Golgi] SLIME rxn | inositol phosphomannosylinositol phosphoceramide B (C24) [Golgi] → 1.3145 inositol phosphomannosylinositol phosphoceramide backbone [Golgi] + 0.28448 C18:0 chain [cytoplasm] + 0.36864 C24:0 chain [cytoplasm] | several | - | - | -
inositol phosphomannosylinositol phosphoceramide B (C26) [Golgi] SLIME rxn | inositol phosphomannosylinositol phosphoceramide B (C26) [Golgi] → 1.3426 inositol phosphomannosylinositol phosphoceramide backbone [Golgi] + 0.28448 C18:0 chain [cytoplasm] + 0.3967 C26:0 chain [cytoplasm] | several | - | - | -
inositol phosphomannosylinositol phosphoceramide C (C24) [Golgi] SLIME rxn | inositol phosphomannosylinositol phosphoceramide C (C24) [Golgi] → 1.3305 inositol phosphomannosylinositol phosphoceramide backbone [Golgi] + 0.28448 C18:0 chain [cytoplasm] + 0.36864 C24:0 chain [cytoplasm] | several | - | - | -
inositol phosphomannosylinositol phosphoceramide C (C26) [Golgi] SLIME rxn | inositol phosphomannosylinositol phosphoceramide C (C26) [Golgi] → 1.3586 inositol phosphomannosylinositol phosphoceramide backbone [Golgi] + 0.28448 C18:0 chain [cytoplasm] + 0.3967 C26:0 chain [cytoplasm] | several | - | - | -
inositol phosphomannosylinositol phosphoceramide D (C24) [Golgi] SLIME rxn | inositol phosphomannosylinositol phosphoceramide D (C24) [Golgi] → 1.3465 inositol phosphomannosylinositol phosphoceramide backbone [Golgi] + 0.28448 C18:0 chain [cytoplasm] + 0.36864 C24:0 chain [cytoplasm] | several | - | - | -
inositol phosphomannosylinositol phosphoceramide D (C26) [Golgi] SLIME rxn | inositol phosphomannosylinositol phosphoceramide D (C26) [Golgi] → 1.3746 inositol phosphomannosylinositol phosphoceramide backbone [Golgi] + 0.28448 C18:0 chain [cytoplasm] + 0.3967 C26:0 chain [cytoplasm] | several | - | - | -
mannosylinositol phosphorylceramide B' (C24) [Golgi] SLIME rxn | mannosylinositol phosphorylceramide B' (C24) [Golgi] → 1.0724 mannosylinositol phosphorylceramide backbone [Golgi] + 0.28448 C18:0 chain [cytoplasm] + 0.36864 C24:0 chain [cytoplasm] | several | - | - | -
mannosylinositol phosphorylceramide transport | mannosylinositol phosphorylceramide backbone [Golgi] → mannosylinositol phosphorylceramide backbone [cytoplasm] | several | - | - | -
mannosylinositol phosphorylceramide B' (C26) [Golgi] SLIME rxn | mannosylinositol phosphorylceramide B' (C26) [Golgi] → 1.1005 mannosylinositol phosphorylceramide backbone [Golgi] + 0.28448 C18:0 chain [cytoplasm] + 0.3967 C26:0 chain [cytoplasm] | several | - | - | -
mannosylinositol phosphorylceramide C (C24) [Golgi] SLIME rxn | mannosylinositol phosphorylceramide C (C24) [Golgi] → 1.0884 mannosylinositol phosphorylceramide backbone [Golgi] + 0.28448 C18:0 chain [cytoplasm] + 0.36864 C24:0 chain [cytoplasm] | several | - | - | -
mannosylinositol phosphorylceramide C (C26) [Golgi] SLIME rxn | mannosylinositol phosphorylceramide C (C26) [Golgi] → 1.1165 mannosylinositol phosphorylceramide backbone [Golgi] + 0.28448 C18:0 chain [cytoplasm] + 0.3967 C26:0 chain [cytoplasm] | several | - | - | -
mannosylinositol phosphorylceramide A (C24) [Golgi] SLIME rxn | mannosylinositol phosphorylceramide A (C24) [Golgi] → 1.0564 mannosylinositol phosphorylceramide backbone [Golgi] + 0.28448 C18:0 chain [cytoplasm] + 0.36864 C24:0 chain [cytoplasm] | several | - | - | -
mannosylinositol phosphorylceramide A (C26) [Golgi] SLIME rxn | mannosylinositol phosphorylceramide A (C26) [Golgi] → 1.0845 mannosylinositol phosphorylceramide backbone [Golgi] + 0.28448 C18:0 chain [cytoplasm] + 0.3967 C26:0 chain [cytoplasm] | several | - | - | -
mannosylinositol phosphorylceramide B (C24) [Golgi] SLIME rxn | mannosylinositol phosphorylceramide B (C24) [Golgi] → 1.0724 mannosylinositol phosphorylceramide backbone [Golgi] + 0.28448 C18:0 chain [cytoplasm] + 0.36864 C24:0 chain [cytoplasm] | several | - | - | -
mannosylinositol phosphorylceramide B (C26) [Golgi] SLIME rxn | mannosylinositol phosphorylceramide B (C26) [Golgi] → 1.1005 mannosylinositol phosphorylceramide backbone [Golgi] + 0.28448 C18:0 chain [cytoplasm] + 0.3967 C26:0 chain [cytoplasm] | several | - | - | -
mannosylinositol phosphorylceramide D (C24) [Golgi] SLIME rxn | mannosylinositol phosphorylceramide D (C24) [Golgi] → 1.1044 mannosylinositol phosphorylceramide backbone [Golgi] + 0.28448 C18:0 chain [cytoplasm] + 0.36864 C24:0 chain [cytoplasm] | several | - | - | -
mannosylinositol phosphorylceramide D (C26) [Golgi] SLIME rxn | mannosylinositol phosphorylceramide D (C26) [Golgi] → 1.1325 mannosylinositol phosphorylceramide backbone [Golgi] + 0.28448 C18:0 chain [cytoplasm] + 0.3967 C26:0 chain [cytoplasm] | several | - | - | -
(1->3)-beta-D-glucan transport | (1->3)-beta-D-glucan [cell envelope] ⇌ (1->3)-beta-D-glucan [cytoplasm] | several | - | - | -
1D-myo-inositol 1-phosphate transport | 1D-myo-inositol 1-phosphate [endoplasmic reticulum] ⇌ 1D-myo-inositol 1-phosphate [cytoplasm] | several | - | - | -
2-dehydro-3-deoxy-D-arabino-heptonate7-phohsphate transport | 7-phospho-2-dehydro-3-deoxy-D-arabino-heptonic acid [cytoplasm] ⇌ 7-phospho-2-dehydro-3-deoxy-D-arabino-heptonic acid [mitochondrion] | several | - | - | -
2-dehydropantoate transport | 2-dehydropantoate [cytoplasm] ⇌ 2-dehydropantoate [mitochondrion] | several | - | - | -
2-isopropylmalate transport | 2-isopropylmalate [cytoplasm] ⇌ 2-isopropylmalate [extracellular] | several | - | - | -
2-isopropylmalate transport | 2-isopropylmalate [cytoplasm] ⇌ 2-isopropylmalate [mitochondrion] | several | - | - | -
2-methyl-1-butanol transport | 2-methylbutanol [cytoplasm] ⇌ 2-methylbutanol [extracellular] | several | - | - | -
2-methyl-1-butanol transport | 2-methylbutanol [cytoplasm] ⇌ 2-methylbutanol [mitochondrion] | several | - | - | -
2-methylbutanal transport | 2-methylbutanal [cytoplasm] ⇌ 2-methylbutanal [extracellular] | several | - | - | -
2-methylbutanal transport | 2-methylbutanal [cytoplasm] ⇌ 2-methylbutanal [mitochondrion] | several | - | - | -
2-methylpropanal transport | isobutyraldehyde [cytoplasm] ⇌ isobutyraldehyde [extracellular] | several | - | - | -
2-methylpropanal transport | isobutyraldehyde [cytoplasm] ⇌ isobutyraldehyde [mitochondrion] | several | - | - | -
2-phenylethanol transport | 2-phenylethanol [extracellular] ⇌ 2-phenylethanol [cytoplasm] | several | - | - | -
2-phenylethanol transport | 2-phenylethanol [mitochondrion] ⇌ 2-phenylethanol [cytoplasm] | several | - | - | -
3-carboxy-4-methyl-2-oxopentanoate transport | (2S)-2-isopropyl-3-oxosuccinate [cytoplasm] ⇌ (2S)-2-isopropyl-3-oxosuccinate [mitochondrion] | several | - | - | -
3-methyl-oxopentanoate trasport | (S)-3-methyl-2-oxopentanoate [extracellular] ⇌ (S)-3-methyl-2-oxopentanoate [cytoplasm] | several | - | - | -
3-methyl-2-oxopentanoate transport | (S)-3-methyl-2-oxopentanoate [cytoplasm] ⇌ (S)-3-methyl-2-oxopentanoate [mitochondrion] | several | - | - | -
3-methylbutanal transport | 3-methylbutanal [cytoplasm] ⇌ 3-methylbutanal [extracellular] | several | - | - | -
3-methylbutanal transport | 3-methylbutanal [cytoplasm] ⇌ 3-methylbutanal [mitochondrion] | several | - | - | -
3-octaprenyl-4-hydroxybenzoate transport | 3-hexaprenyl-4-hydroxybenzoic acid [cytoplasm] ⇌ 3-hexaprenyl-4-hydroxybenzoic acid [mitochondrion] | several | - | - | -
4-amino-5-hydroxymethyl-2-methylpyrimidine synthetase | 5'-phosphoribosyl-5-aminoimidazole + 2 H+ → 4-amino-5-hydroxymethyl-2-methylpyrimidine + glycolaldehyde + phosphate | cytoplasm | - | RHTO_04330 | -
glycoaldehyde transport | glycolaldehyde [cytoplasm] ⇌ glycolaldehyde [mitochondrion] | several | - | - | -
glycoaldehyde transport | glycolaldehyde [extracellular] ⇌ glycolaldehyde [cytoplasm] | several | - | - | -
4-hydroxy-2-oxoglutarate transport | 4-hydroxy-2-oxoglutarate [cytoplasm] ⇌ 4-hydroxy-2-oxoglutarate [mitochondrion] | several | - | - | -
4-hydroxy-2-oxoglutarate transport | 4-hydroxy-2-oxoglutarate [cytoplasm] ⇌ 4-hydroxy-2-oxoglutarate [peroxisome] | several | - | - | -
4-hydroxybenzoate transport | 4-hydroxybenzoate [cytoplasm] ⇌ 4-hydroxybenzoate [mitochondrion] | several | - | - | -
5-formethyltetrahydrofolate cyclo-ligase | 5-formyltetrahydrofolic acid + ATP → 5,10-methenyl-THF + ADP + phosphate | mitochondrion | - | RHTO_04964 | -
7,8-diaminononanoate transport | 7,8-diaminononanoate [extracellular] ⇌ 7,8-diaminononanoate [cytoplasm] | several | - | - | -
acetaldehyde transport | acetaldehyde [mitochondrion] ⇌ acetaldehyde [cytoplasm] | several | - | - | -
acetaldehyde transport | acetaldehyde [extracellular] ⇌ acetaldehyde [cytoplasm] | several | - | - | -
acetyl-CoA transport | acetyl-CoA [cytoplasm] ⇌ acetyl-CoA [nucleus] | several | - | - | -
acetylcarnitine transport | O-acetylcarnitine [peroxisome] → O-acetylcarnitine [cytoplasm] | several | - | - | -
ADP transport | ADP [cytoplasm] ⇌ ADP [nucleus] | several | - | - | -
ADP transport | ADP [cytoplasm] ⇌ ADP [endoplasmic reticulum] | several | - | - | -
AMP transport | AMP [nucleus] ⇌ AMP [cytoplasm] | several | - | - | -
ATP diffusion | ATP [cytoplasm] ⇌ ATP [nucleus] | several | - | - | -
ATP transport | ATP [cytoplasm] ⇌ ATP [endoplasmic reticulum] | several | - | - | -
bicarbonate formation | carbon dioxide + H2O ⇌ bicarbonate + H+ | cytoplasm | - | RHTO_04980 | -
bicarbonate transport | bicarbonate [cytoplasm] ⇌ bicarbonate [nucleus] | several | - | - | -
ceramide transport | ceramide-1 (C24) [Golgi] ⇌ ceramide-1 (C24) [endoplasmic reticulum] | several | - | - | -
ceramide-1 hydroxylase (24C) | ceramide-1 (C24) + H+ + NADPH + oxygen → ceramide-2' (C24) + H2O + NADP(+) | endoplasmic reticulum | 1.-.-.- | RHTO_04128 | -
ceramide-2' (sphinganine:n-C24:0OH) transport | ceramide-2' (C24) [endoplasmic reticulum] ⇌ ceramide-2' (C24) [Golgi] | several | - | - | -
IPC synthase (PI (1-16:0, 2-16:1) ceramide-2' (C24)) | ceramide-2' (C24) [Golgi] + 1-phosphatidyl-1D-myo-inositol (1-16:0, 2-16:1) [Golgi membrane] → inositol-P-ceramide B' (C24) [Golgi] + diglyceride (1-16:0, 2-16:1) [Golgi membrane] | several | 2.-.-.- | RHTO_02119 and RHTO_06200 | -
inositol-P-ceramide B' (C24) [Golgi] SLIME rxn | inositol-P-ceramide B' (C24) [Golgi] → 0.91026 inositol-P-ceramide backbone [Golgi] + 0.28448 C18:0 chain [cytoplasm] + 0.36864 C24:0 chain [cytoplasm] | several | - | - | -
inositol-P-ceramide transport | inositol-P-ceramide backbone [Golgi] → inositol-P-ceramide backbone [cytoplasm] | several | - | - | -
IPC transport | inositol-P-ceramide B' (C24) [Golgi] ⇌ inositol-P-ceramide B' (C24) [endoplasmic reticulum] | several | - | - | -
diglyceride (1-16:0, 2-16:1) transport, ER membrane-Golgi membrane | diglyceride (1-16:0, 2-16:1) [endoplasmic reticulum membrane] ⇌ diglyceride (1-16:0, 2-16:1) [Golgi membrane] | several | - | - | -